DNA replication in Murinocardiopsis flavida

Class: Genetic information processing. Proteins placed by automatic annotation (unreviewed entries).

Member: ribonucleoside-diphosphate reductase (EC 1.17.4.1). Genes: CLV63_112191 (A0A2P8DGG1), CLV63_112192 (A0A2P8DGI3)
  a 2'-deoxyribonucleoside 5'-diphosphate + [thioredoxin]-disulfide + H2O = a ribonucleoside 5'-diphosphate + [thioredoxin]-dithiol [RHEA:23252]
